A KEGG organism pathway
Organism: Scandinavium goeteborgense (Prokaryotes > Bacteria > Enterobacteria > Scandinavium)
Derived from the reference map by orthology, which does not show that the pathway is active here.

[Reaction sequence 1 (genes listed for only part of it)]
(1) L-Glutamate => 4-Aminobutanoate. Reaction R00261. No gene is listed for this step.
(2) 4-Aminobutanoate <=> Succinate semialdehyde. 4-Aminobutanoate + 2-Oxoglutarate <=> Succinate semialdehyde + L-Glutamate (R01648, EC 2.6.1.19). Catalysed by 4-aminobutyrate aminotransferase: A8O29_001950.
(3) Succinate semialdehyde => Succinate. Succinate semialdehyde + NAD+ + H2O <=> Succinate + NADH + H+ (R00713, EC 1.2.1.16, 1.2.1.24). Catalysed by succinate-semialdehyde dehydrogenase / glutarate-semialdehyde dehydrogenase: A8O29_002950; succinate-semialdehyde dehydrogenase: sad (A8O29_011430). Alternatively: Succinate semialdehyde + NADP+ + H2O <=> Succinate + NADPH + H+ (R00714, EC 1.2.1.16, 1.2.1.79). Catalysed by succinate-semialdehyde dehydrogenase / glutarate-semialdehyde dehydrogenase: A8O29_002950; succinate-semialdehyde dehydrogenase: sad.

[Further reactions]
  L-Glutamate <=> Ammonia + 2-Oxoglutarate. L-Glutamate + NAD+ + H2O <=> 2-Oxoglutarate + Ammonia + NADH + H+ (R00243, EC 1.4.1.3). Catalysed by glutamate dehydrogenase (NAD(P)+): A8O29_011485.
  L-Glutamate <=> Ammonia + 2-Oxoglutarate. L-Glutamate + NADP+ + H2O <=> 2-Oxoglutarate + Ammonia + NADPH + H+ (R00248, EC 1.4.1.13, 1.4.1.3, 1.4.1.4). Catalysed by glutamate dehydrogenase (NAD(P)+): A8O29_011485; glutamate dehydrogenase (NADP+): gdhA (A8O29_013710); glutamate synthase (NADPH) large chain: gltB (A8O29_003050); glutamate synthase (NADPH) small chain: A8O29_003045.
  L-Glutamine + 2-Oxoglutarate => L-Glutamate. 2 L-Glutamate + NADP+ <=> L-Glutamine + 2-Oxoglutarate + NADPH + H+ (R00114, EC 1.4.1.13). Catalysed by glutamate synthase (NADPH) large chain: gltB; glutamate synthase (NADPH) small chain: A8O29_003045.
  L-Glutamate => L-Glutamine. ATP + L-Glutamate + Ammonia <=> ADP + Orthophosphate + L-Glutamine (R00253, EC 6.3.1.2). Catalysed by glutamine synthetase: glnA (A8O29_022270).
  L-Glutamine => Ammonia + L-Glutamate. L-Glutamine + H2O <=> L-Glutamate + Ammonia (R00256, EC 3.5.1.2, 6.3.5.5). Catalysed by glutaminase: glsB (A8O29_011435); carbamoyl-phosphate synthase large subunit: carB (A8O29_019400); carbamoyl-phosphate synthase small subunit: carA (A8O29_019405).
  L-Glutamine => Carbamoyl phosphate. 2 ATP + L-Glutamine + HCO3- + H2O <=> 2 ADP + Orthophosphate + L-Glutamate + Carbamoyl phosphate (R00575, EC 6.3.5.5). Catalysed by carbamoyl-phosphate synthase large subunit: carB; carbamoyl-phosphate synthase small subunit: carA.
  2-Oxoglutaramate => 2-Oxoglutarate. 2-Oxoglutaramate + H2O <=> 2-Oxoglutarate + Ammonia (R00269, EC 3.5.1.3). Catalysed by omega-amidase: A8O29_018400.
  L-Glutamine => D-Glucosamine 6-phosphate. L-Glutamine + D-Fructose 6-phosphate <=> L-Glutamate + D-Glucosamine 6-phosphate (R00768, EC 2.6.1.16). Catalysed by glutamine---fructose-6-phosphate transaminase (isomerizing): glmS (A8O29_022485).
  L-Glutamine => 5-Phosphoribosylamine. 5-Phosphoribosylamine + Diphosphate + L-Glutamate <=> L-Glutamine + 5-Phospho-alpha-D-ribose 1-diphosphate + H2O (R01072, EC 2.4.2.14). Catalysed by amidophosphoribosyltransferase: purF (A8O29_006940).
  (S)-1-Pyrroline-5-carboxylate <=> L-Glutamate. (S)-1-Pyrroline-5-carboxylate + NAD+ + 2 H2O <=> L-Glutamate + NADH + H+ (R00707, EC 1.2.1.88). Catalysed by RHH-type transcriptional regulator, proline utilization regulon repressor / proline dehydrogenase / delta 1-pyrroline-5-carboxylate dehydrogenase: putA (A8O29_014570).
  (S)-1-Pyrroline-5-carboxylate <=> L-Glutamate. (S)-1-Pyrroline-5-carboxylate + NADP+ + 2 H2O <=> L-Glutamate + NADPH + H+ (R00708, EC 1.2.1.88). Catalysed by RHH-type transcriptional regulator, proline utilization regulon repressor / proline dehydrogenase / delta 1-pyrroline-5-carboxylate dehydrogenase: putA.
  L-Alanine <=> Pyruvate. L-Alanine + 2-Oxoglutarate <=> Pyruvate + L-Glutamate (R00258, EC 2.6.1.2). Catalysed by alanine-synthesizing transaminase: alaA (A8O29_007060).
  2-Oxosuccinamate => Oxaloacetate. 2-Oxosuccinamate + H2O <=> Oxaloacetate + Ammonia (R00348, EC 3.5.1.3). Catalysed by omega-amidase: A8O29_018400.
  L-Aspartate <=> Oxaloacetate. L-Aspartate + 2-Oxoglutarate <=> Oxaloacetate + L-Glutamate (R00355, EC 2.6.1.1). Catalysed by aspartate aminotransferase: A8O29_014905.
  L-Aspartate => Oxaloacetate. L-Aspartate + H2O + Oxygen <=> Oxaloacetate + Ammonia + Hydrogen peroxide (R00357, EC 1.4.3.16). Catalysed by L-aspartate oxidase: nadB (A8O29_005970).
  L-Aspartate => L-Alanine. L-Aspartate <=> L-Alanine + CO2 (R00397, EC 4.1.1.12). Catalysed by aspartate 4-decarboxylase: A8O29_009805.
  L-Aspartate => L-Asparagine. ATP + L-Aspartate + Ammonia <=> AMP + Diphosphate + L-Asparagine (R00483, EC 6.3.1.1). Catalysed by aspartate--ammonia ligase: asnA (A8O29_022410).
  L-Asparagine => L-Aspartate. L-Asparagine + H2O <=> L-Aspartate + Ammonia (R00485, EC 3.5.1.1). Catalysed by L-asparaginase: ansA (A8O29_013740); L-asparaginase / beta-aspartyl-peptidase: iaaA (A8O29_015440).
  L-Aspartate => Fumarate. L-Aspartate <=> Fumarate + Ammonia (R00490, EC 4.3.1.1). Catalysed by aspartate ammonia-lyase: aspA (A8O29_020700).
  L-Aspartate <=> L-Asparagine. ATP + L-Aspartate + L-Glutamine + H2O <=> AMP + Diphosphate + L-Asparagine + L-Glutamate (R00578, EC 6.3.5.4). Catalysed by asparagine synthase (glutamine-hydrolysing): asnB (A8O29_016215).
  L-Aspartate => N6-(1,2-Dicarboxyethyl)-AMP. GTP + IMP + L-Aspartate <=> GDP + Orthophosphate + N6-(1,2-Dicarboxyethyl)-AMP (R01135, EC 6.3.4.4). Catalysed by adenylosuccinate synthase: A8O29_020445.
  N6-(1,2-Dicarboxyethyl)-AMP => Fumarate. N6-(1,2-Dicarboxyethyl)-AMP <=> Fumarate + AMP (R01083, EC 4.3.2.2). Catalysed by adenylosuccinate lyase: purB (A8O29_014035).
  L-Aspartate => N-Carbamoyl-L-aspartate. Carbamoyl phosphate + L-Aspartate <=> Orthophosphate + N-Carbamoyl-L-aspartate (R01397, EC 2.1.3.2). Catalysed by aspartate carbamoyltransferase catalytic subunit: pyrB (A8O29_020030); aspartate carbamoyltransferase regulatory subunit: pyrI (A8O29_020035).
  L-Aspartate => N-(L-Arginino)succinate. ATP + L-Citrulline + L-Aspartate <=> AMP + Diphosphate + N-(L-Arginino)succinate (R01954, EC 6.3.4.5). Catalysed by argininosuccinate synthase: argG (A8O29_003260).
  N-(L-Arginino)succinate => Fumarate. N-(L-Arginino)succinate <=> Fumarate + L-Arginine (R01086, EC 4.3.2.1). Catalysed by argininosuccinate lyase: argH (A8O29_021965).

This pathway is Alanine, aspartate and glutamate metabolism - Scandinavium goeteborgense.
KEGG pathway sgoe00250
Class: Metabolism > Amino acid metabolism
